3-deoxy-D-manno-octulosonate biosynthesis in Hanamia caeni

Class: Carbohydrate biosynthesis. Proteins placed by automatic annotation (unreviewed entries).

Sub-pathway: 3-deoxy-D-manno-octulosonate from D-ribulose 5-phosphate
Step 2 of 3: 3-deoxy-8-phosphooctulonate synthase (EC 2.5.1.55). Genes: EFY79_09745 (A0A3M9NFN7)
  D-arabinose 5-phosphate + phosphoenolpyruvate + H2O = 3-deoxy-alpha-D-manno-2-octulosonate-8-phosphate + phosphate [RHEA:14053]
